Biotin biosynthesis in Fusarium culmorum

Class: Cofactor biosynthesis. Proteins placed by automatic annotation (unreviewed entries).

Other members. Genes: FCULG_00011978 (A0A2T4GFI6), FCULG_00002886 (A0A2T4H768)
